EMBL GEMs Pseudoalteromonas spongiae UST010723 006: genome-scale metabolic model of Pseudoalteromonas spongiae UST010723 006
Built automatically with CarveMe from the RefSeq genome (Machado et al. 2018, PMID 30192979).

The model has 1778 reactions, 1285 metabolites and 788 genes. Metabolites by compartment: cytosol 803, periplasm 279, extracellular space 203.
The model file names no subsystems; reactions are grouped by the subsystem or pathway that their identifiers have in BiGG, VMH, KEGG or MetaCyc, so a group may be only a fragment of its pathway.

Subsystems (reactions, genes):
- Exchange and demand reactions: 204, 0
- Glycerophospholipid metabolism: 196, 21
- Transport, Outer Membrane Porin: 150, 6
- Cofactor and Prosthetic Group Biosynthesis: 128, 122
- Transport, Inner Membrane: 123, 30
- Nucleotide Salvage Pathway: 110, 67
- Cell Envelope Biosynthesis: 106, 42
- Alternate Carbon Metabolism: 65, 54
- Membrane Lipid Metabolism: 57, 31
- Transport: 45, 35
- Arginine and proline metabolism: 39, 39
- Lipopolysaccharide Biosynthesis / Recycling: 35, 26
- Transport, extracellular: 32, 27
- Inorganic Ion Transport and Metabolism: 32, 32
- Transport, Outer Membrane: 29, 18
- Murein Recycling: 27, 21
- Valine, leucine, and isoleucine metabolism: 21, 18
- Purine and Pyrimidine Biosynthesis: 20, 22
- Glycolysis / Gluconeogenesis: 20, 28
- Tyrosine, Tryptophan, and Phenylalanine Metabolism: 19, 21
- Methionine Metabolism: 18, 16
- Reactions with no subsystem: 18, 18
- Oxidative Phosphorylation: 17, 25
- Histidine metabolism: 15, 14
- Pentose phosphate pathway: 14, 11
- Cysteine Metabolism: 13, 26
- Threonine and Lysine Metabolism: 13, 20
- Murein Biosynthesis: 12, 7
- Pyruvate metabolism: 11, 10
- Folate Metabolism: 11, 12
- Citric Acid Cycle: 10, 17
- Glycine and Serine Metabolism: 10, 12
- Nitrogen metabolism: 9, 5
- Alanine and Aspartate Metabolism: 8, 12
- Amino acids and related molecules: 8, 4
- Fatty Acid Metabolism: 7, 6
- Glutamate metabolism: 7, 9
- Anaplerotic Reactions: 7, 9
- 4 hydroxyphenylacetate catabolism: 6, 1
- Tyrosine metabolism: 6, 5
- Lysine metabolism: 6, 3
- Aromatic Compounds Degradation, B Ketoadipate pathway: 5, 1
- NAD Metabolism: 5, 4
- Lipids: 4, 1
- Sulfur metabolism: 4, 3
- Methylglyoxal Metabolism: 4, 7
- Vitamins and Cofactor Biosynthesis: 3, 2
- Amino Acid Metabolism: 3, 3
- Nucleotides: 3, 3
- Carbohydrates and related molecules: 3, 2
- Glyoxylate and dicarboxylate metabolism: 3, 2
- Glycine, serine, alanine, and threonine metabolism: 3, 3
- Glyoxylate Metabolism: 3, 2
- Fatty Acid Degradation: 2, 2
- Glycerolipid metabolism: 2, 2
- Glycine, serine and threonine metabolism: 2, 2
- Alternate Carbon and Nitrogen source, Amines and Polyamines Metabolism: 2, 2
- Aromatic Compound degradation: 2, 0
- Other Amino Acid Metabolism: 2, 4
- Folate biosynthesis: 2, 1
- Riboflavin metabolism: 2, 2
- Fructose and mannose metabolism: 2, 1
- Glutathione metabolism: 2, 2
- Biomass and maintenance functions: 2, 3
- Respiration: 2, 1
- Benzoate degradation: 1, 0
- IMP Biosynthesis: 1, 2
- Phenylalanine, tyrosine and tryptophan biosynthesis: 1, 2
- Tetrahydrobiopterin: 1, 1
- Valine, leucine and isoleucine degradation: 1, 0
- Energy Metabolism: 1, 0
- Iron uptake and metabolism: 1, 3
- Membrane Metabolism: 1, 0
- Calvin cycle/Pentose phosphate pathway: 1, 1
- Butanoate metabolism: 1, 1
- Terpenoid backbone biosynthesis: 1, 1
- Citrate cycle (TCA cycle): 1, 1
- Channel-type facilitator: 1, 5
- Starch and sucrose metabolism: 1, 1
- Nucleotide Metabolism: 1, 1
- Polyprenyl Metabolism: 1, 1
- Propanoate metabolism: 1, 1
- Other: 1, 0
- Nitrite metabolism: 1, 1
- Central Metabolism: 1, 2
- Homogentisate Pathway: 1, 1
- Oxidoreduction of electron transfer metabolites: 1, 1
- SUC transport: 1, 0
- Phosphate and sulfur: 1, 1
- Lipopolysaccharide biosynthesis: 1, 0
- Cofactor and Prosthetic Group Metabolism: 1, 5
- Tryptophan metabolism: 1, 3

Biomass reaction Biomass reaction: 0.000215957 10-Formyltetrahydrofolate + 0.497466 L-Alanine + 0.000215957 S-Adenosyl-L-methionine + 0.286451 L-Arginine + 0.233442 L-Asparagine + 0.233442 L-Aspartate + 52.4155 ATP + 0.00504062 Calcium + 0.00504062 Chloride + 0.000557809 Coenzyme A + 9.68419e-05 Co2+ + 0.129292 CTP + 0.000686609 Cu2+ + 0.0886878 L-Cysteine + 0.0253397 DATP + 0.0261638 DCTP + 0.0261638 DGTP + 0.0253397 DTTP + 0.000215957 Flavin adenine dinucleotide oxidized + 0.00650293 Fe2+ + 0.00756142 Fe3+ + 0.254849 L-Glutamine + 0.254849 L-Glutamate + 0.59329 Glycine + 0.208303 GTP + 47.0666 H2O + 0.0917461 L-Histidine + 0.281354 L-Isoleucine + 0.189029 Potassium + 0.436303 L-Leucine + 0.332324 L-Lysine + 0.148832 L-Methionine + 0.00840103 Magnesium + 0.000215957 5,10-Methylenetetrahydrofolate + 0.000669178 Mn2+ + 9.68419e-05 Menaquinol 8 + 0.00177318 Nicotinamide adenine dinucleotide + 0.000432883 Nicotinamide adenine dinucleotide phosphate + 0.179414 L-Phenylalanine + 0.214074 L-Proline + 0.000215957 Pyridoxal 5'-phosphate + 0.000215957 Riboflavin + 0.208977 L-Serine + 0.004201 Sulfate + 0.000215957 5,6,7,8-Tetrahydrofolate + 0.000215957 Thiamine diphosphate + 0.245675 L-Threonine + 0.0550478 L-Tryptophan + 0.133541 L-Tyrosine + 0.0968419 Undecaprenyl-diphospho-N-acetylmuramoyl-(N-acetylglucosamine)-L-ala-D-glu-meso-2,6-diaminopimeloyl-D-ala-D-ala + 0.139553 UTP + 0.409798 L-Valine + 0.000330231 Zinc => 52.2462 ADP + 52.2462 H+ + 52.242 Phosphate + 0.749462 Diphosphate